One subsystem of Path2Models BMID000000141074, a genome-scale metabolic model of Ornithorhynchus anatinus: 20 reactions and 31 genes.
The model assigns no subsystems; reactions are grouped by the KEGG pathway of their KEGG reaction, so a group may be only a fragment of its pathway. Arrows are two-way because the pipeline did not curate directions.

reaction | equation | compartment | EC | gene rule | PMID
Butanoyl-CoA:oxygen 2-oxidoreductase | H(+) + crotonoyl-CoA(4-) + FADH2 <=> H(+) + butanoyl-CoA + FAD | intracellular | 1.3.3.6, 1.3.8.1, 1.3.8.7, 1.3.99.-, 1.3.99.2, 1.3.99.3 | ACADSB or ACADS or ACADM or ACOX1 | -
Butanoyl-CoA:(acceptor) 2,3-oxidoreductase | H(+) + NADH(2-) + crotonoyl-CoA(4-) <=> butanoyl-CoA + NAD(+) | intracellular | 1.3.1.44, 1.3.8.1, 1.3.99.2 | ACADS or ACADM or ACOX1 or ACADSB | -
Butanoate:CoA ligase (AMP-forming) | diphosphate(3-) + AMP + butanoyl-CoA <=> CoA + ATP + butyrate | intracellular | 6.2.1.2, 6.2.1.30 | LOC100076750 or LOC100077223 or LOC100089732 | -
Butanoyl-CoA:acetate CoA-transferase | acetyl-CoA(4-) + butyrate <=> butanoyl-CoA + acetate | intracellular | 2.8.3.8 | LOC100076750 or LOC100077223 or LOC100089732 | -
(S)-3-Hydroxybutanoyl-CoA:NAD+ oxidoreductase | H(+) + NADH(2-) + acetoacetyl-CoA(4-) <=> (S)-3-hydroxybutanoyl-CoA(4-) + NAD(+) | intracellular | 1.1.1.157, 1.1.1.211, 1.1.1.35 | HADH or EHHADH | -
(S)-3-Hydroxybutanoyl-CoA hydro-lyase | H2O + crotonoyl-CoA(4-) <=> (S)-3-hydroxybutanoyl-CoA(4-) | intracellular | 4.2.1.-, 4.2.1.116, 4.2.1.17, 4.2.1.55 | HADHA or EHHADH or ECHS1 | -
(S)-3-Hydroxybutanoyl-CoA:NADP+ oxidoreductase | H(+) + acetoacetyl-CoA(4-) + NADPH <=> (S)-3-hydroxybutanoyl-CoA(4-) + NADP(+) | intracellular | 1.1.1.157, 1.1.1.35 | HADH or EHHADH | -
(R)-3-Hydroxybutanoate:NAD+ oxidoreductase | (R)-3-hydroxybutanoate + NAD(+) <=> H(+) + NADH(2-) + acetoacetate | intracellular | 1.1.1.30 | BDH2 or BDH1 | -
(S)-3-hydroxy-3-methylglutaryl-CoA acetoacetate-lyase (acetyl-CoA-forming) | acetoacetate + acetyl-CoA(4-) <=> (3S)-3-hydroxy-3-methylglutaryl-CoA(5-) | intracellular | 4.1.3.4 | HMGCL | -
acetyl-CoA:acetoacetyl-CoA C-acetyltransferase (thioester-hydrolysing, carboxymethyl-forming) | H(+) + CoA + (3S)-3-hydroxy-3-methylglutaryl-CoA(5-) <=> acetoacetyl-CoA(4-) + H2O + acetyl-CoA(4-) | intracellular | 2.3.3.10, 4.1.3.5 | HMGCS1 or HMGCS2 | -
Acetyl-CoA:acetyl-CoA C-acetyltransferase | CoA + acetoacetyl-CoA(4-) <=> 2 acetyl-CoA(4-) | intracellular | 2.3.1.16, 2.3.1.9 | ACAT1 or ACAT2 | -
Acetyl-CoA:formate C-acetyltransferase | CoA + pyruvate <=> acetyl-CoA(4-) + formate | intracellular | 1.97.1.4, 2.3.1.54 | DLAT or DLD or PDHA1 or PDHB | -
pyruvate:ferredoxin 2-oxidoreductase (CoA-acetylating) | H(+) + CO(2) + reduced ferredoxin + acetyl-CoA(4-) <=> CoA + oxidized ferredoxin + pyruvate | intracellular | 1.2.7.-, 1.2.7.1 | DLAT or DLD or PDHA1 or PDHB | -
4-aminobutyrate transaminase (pyruvate dependent) | 4-oxobutanoate + L-alanine zwitterion <=> 4-aminobutanoate + pyruvate | intracellular | 2.6.1.-, 2.6.1.96 | ABAT | -
4-aminobutanoate:2-oxoglutarate aminotransferase | 4-oxobutanoate + L-glutamate <=> 4-aminobutanoate + 2-oxoglutarate | intracellular | 2.6.1.19 | ABAT | -
L-glutamate 1-carboxy-lyase (4-aminobutanoate-forming) | H(+) + L-glutamate <=> CO(2) + 4-aminobutanoate | intracellular | 4.1.1.15, 4.1.1.19 | GAD2 or GAD1 | -
2-Hydroxyglutarate:(acceptor) 2-oxidoreductase | H(+) + 2-hydroxyglutarate(2-) + FAD <=> H(+) + 2-oxoglutarate + FADH2 | intracellular | 1.1.99.2 | L2HGDH | -
succinyl-CoA:acetoacetate CoA-transferase | acetoacetate + succinyl-CoA(5-) <=> acetoacetyl-CoA(4-) + succinate(2-) | intracellular | 2.8.3.5 | OXCT1 | -
Acetoacetate:CoA ligase (AMP-forming) | diphosphate(3-) + acetoacetyl-CoA(4-) + AMP <=> CoA + acetoacetate + ATP | intracellular | 6.2.1.16 | AACS | -
Succinate:ubiquinone oxidoreductase | succinate(2-) + Ubiquinone <=> Ubiquinol + fumarate(2-) | intracellular | 1.3.5.1 | SDHB or SDHA or SDHC | -

Subsystem: Butanoate metabolism